Organism: Niastella populi. Proteins placed by automatic annotation (unreviewed entries).

Sub-pathway: (S)-malate from fumarate
Step 1 of 1: fumarate hydratase (EC 4.2.1.2). Genes: fumC (A4R26_04190, A0A1V9FJX4)
  (S)-malate = fumarate + H2O [RHEA:12460]

Sub-pathway: isocitrate from oxaloacetate
Step 2 of 2: aconitate hydratase (EC 4.2.1.3). Genes: A4R26_30805 (A0A1V9ETD5)
  citrate = D-threo-isocitrate [RHEA:10336]

Sub-pathway: succinate from succinyl-CoA (ligase route)
Step 1 of 1: succinate--CoA ligase (ADP-forming) (EC 6.2.1.5); succinate--CoA ligase (GDP-forming) (EC 6.2.1.4). Genes: sucC (A4R26_15450, A0A1V9G3L5), sucD (A4R26_13165, A0A1V9G895)
  succinate + ATP + CoA = succinyl-CoA + ADP + phosphate [RHEA:17661]
  GTP + succinate + CoA = succinyl-CoA + GDP + phosphate [RHEA:22120]

Not placed at a step:
Other members. Genes: A4R26_12115 (A0A1V9GA69)

Pathway: tricarboxylic acid cycle (carbohydrate metabolism) in Niastella populi.
